Organism: Arachis duranensis

Inferred computationally, by protein orthology, from the curated rice pathway; names of forms and residue numbers follow that pathway's proteins.

Steps:

(1) Transcription of OsETR2
Outputs: Homologues of OsETR2
Location: nucleoplasm
Activated by: Aradu.LD7BF
Where:
  Homologues of OsETR2 = any of Aradu.AS0KA, Aradu.TTI87, Aradu.RU1MG

Genes (4): Aradu.AS0KA, Aradu.LD7BF, Aradu.RU1MG, Aradu.TTI87

These steps make up the pathway: Ethylene mediated signaling
Plant Reactome R-ADU-5225756; GO: ethylene-activated signaling pathway (GO:0009873)

Part of: Ethylene biosynthesis and signaling